A KEGG organism pathway
Organism: Streptomyces spongiicola (Prokaryotes > Bacteria > Actinomycetota > Streptomyces)
Genes are placed on KEGG's reference pathway by orthology. The organism may not use every step.

Reactions
* 5-Carboxy-2-pentenoyl-CoA => (3S)-3-Hydroxyadipyl-CoA. 5-Carboxy-2-pentenoyl-CoA + H2O <=> (3S)-3-Hydroxyadipyl-CoA (R06942, EC 4.2.1.17). Catalysed by enoyl-CoA hydratase: DDQ41_20285; 3-hydroxyacyl-CoA dehydrogenase / enoyl-CoA hydratase / 3-hydroxybutyryl-CoA epimerase: DDQ41_28375.
* (3S)-3-Hydroxyadipyl-CoA => 3-Oxoadipyl-CoA. (3S)-3-Hydroxyadipyl-CoA + NAD+ <=> 3-Oxoadipyl-CoA + NADH + H+ (R06941, EC 1.1.1.35). Catalysed by 3-hydroxyacyl-CoA dehydrogenase / enoyl-CoA hydratase / 3-hydroxybutyryl-CoA epimerase: DDQ41_28375.

Name of this pathway: Caprolactam degradation - Streptomyces spongiicola
KEGG pathway sspo00930
Class: Metabolism > Xenobiotics biodegradation and metabolism
